A KEGG organism pathway
Organism: Nocardiopsis gilva (Prokaryotes > Bacteria > Actinomycetota > Nocardiopsis)
Derived from the reference map by orthology, which does not show that the pathway is active here.

Reaction sequence 1
(1) Propanoyl-CoA => (S)-Methylmalonyl-CoA. ATP + Propanoyl-CoA + HCO3- <=> ADP + Orthophosphate + (S)-Methylmalonyl-CoA (R01859, EC 6.4.1.3). Catalysed by acetyl-CoA/propionyl-CoA/long-chain acyl-CoA carboxylase, biotin carboxylase, biotin carboxyl carrier protein: CDO52_10865, CDO52_24520; acetyl-CoA/propionyl-CoA carboxylase carboxyl transferase subunit: CDO52_18605; propionyl-CoA/long-chain acyl-CoA carboxylase carboxyl transferase subunit: CDO52_24510; acyl-CoA carboxylase epsilon subunit: CDO52_24515.
(2) (S)-Methylmalonyl-CoA <=> (R)-Methylmalonyl-CoA. (R)-Methylmalonyl-CoA <=> (S)-Methylmalonyl-CoA (R02765, EC 5.1.99.1). Catalysed by methylmalonyl-CoA/ethylmalonyl-CoA epimerase: mce (CDO52_23035).
(3) (R)-Methylmalonyl-CoA <=> Succinyl-CoA (R00833, EC 5.4.99.2). Catalysed by methylmalonyl-CoA mutase: CDO52_04225, CDO52_04230.

Reaction sequence 2
(1) L-Leucine <=> 4-Methyl-2-oxopentanoate. L-Leucine + 2-Oxoglutarate <=> 4-Methyl-2-oxopentanoate + L-Glutamate (R01090, EC 2.6.1.42). Catalysed by branched-chain amino acid aminotransferase: CDO52_22505.
(2) 4-Methyl-2-oxopentanoate + Enzyme N6-(lipoyl)lysine => [Dihydrolipoyllysine-residue (2-methylpropanoyl)transferase] S-(3-methylbutanoyl)dihydrolipoyllysine. 4-Methyl-2-oxopentanoate + Thiamin diphosphate <=> 3-Methyl-1-hydroxybutyl-ThPP + CO2 (R07601, EC 1.2.4.4). Catalysed by 2-oxoisovalerate dehydrogenase E1 component subunit alpha: pdhA (CDO52_03620), CDO52_19545, CDO52_21085; 2-oxoisovalerate dehydrogenase E1 component subunit beta: CDO52_21090, CDO52_03625, CDO52_19550. Then: 3-Methyl-1-hydroxybutyl-ThPP + Enzyme N6-(lipoyl)lysine <=> [Dihydrolipoyllysine-residue (2-methylpropanoyl)transferase] S-(3-methylbutanoyl)dihydrolipoyllysine + Thiamin diphosphate (R07602, EC 1.2.4.4). Catalysed by 2-oxoisovalerate dehydrogenase E1 component subunit alpha: pdhA, CDO52_19545, CDO52_21085; 2-oxoisovalerate dehydrogenase E1 component subunit beta: CDO52_21090, CDO52_03625, CDO52_19550.
(3) [Dihydrolipoyllysine-residue (2-methylpropanoyl)transferase] S-(3-methylbutanoyl)dihydrolipoyllysine => 3-Methylbutanoyl-CoA + Enzyme N6-(dihydrolipoyl)lysine. 3-Methylbutanoyl-CoA + Enzyme N6-(dihydrolipoyl)lysine <=> CoA + [Dihydrolipoyllysine-residue (2-methylpropanoyl)transferase] S-(3-methylbutanoyl)dihydrolipoyllysine (R04097, EC 2.3.1.168). Catalysed by 2-oxoisovalerate dehydrogenase E2 component (dihydrolipoyl transacylase): CDO52_19555, CDO52_03630.
(4) Enzyme N6-(dihydrolipoyl)lysine => Enzyme N6-(lipoyl)lysine. Enzyme N6-(dihydrolipoyl)lysine + NAD+ <=> Enzyme N6-(lipoyl)lysine + NADH + H+ (R07618, EC 1.8.1.4). Catalysed by dihydrolipoyl dehydrogenase: lpdA (CDO52_11360), lpdA (CDO52_03310).
(5) From the product of step 3: 3-Methylbutanoyl-CoA => 3-Methylcrotonyl-CoA. 3-Methylbutanoyl-CoA + FAD <=> 3-Methylcrotonyl-CoA + FADH2 (R04095, EC 1.3.8.7). Catalysed by acyl-CoA dehydrogenase: CDO52_24035.
(6) 3-Methylcrotonyl-CoA => 3-Methylglutaconyl-CoA. ATP + 3-Methylcrotonyl-CoA + HCO3- <=> ADP + Orthophosphate + 3-Methylglutaconyl-CoA (R04138, EC 6.4.1.4). Catalysed by 3-methylcrotonyl-CoA carboxylase beta subunit: CDO52_10870.
(7) 3-Methylglutaconyl-CoA <=> (S)-3-Hydroxy-3-methylglutaryl-CoA. (S)-3-Hydroxy-3-methylglutaryl-CoA <=> 3-Methylglutaconyl-CoA + H2O (R02085, EC 4.2.1.18). Catalysed by methylglutaconyl-CoA hydratase: CDO52_10460.
(8) (S)-3-Hydroxy-3-methylglutaryl-CoA => Acetoacetate. (S)-3-Hydroxy-3-methylglutaryl-CoA <=> Acetyl-CoA + Acetoacetate (R01360, EC 4.1.3.4). Catalysed by hydroxymethylglutaryl-CoA lyase: CDO52_12605.

Further reactions
- 3-Methyl-2-oxobutanoic acid + Thiamin diphosphate => 2-Methyl-1-hydroxypropyl-ThPP. 3-Methyl-2-oxobutanoic acid + Thiamin diphosphate <=> 2-Methyl-1-hydroxypropyl-ThPP + CO2 (R07599, EC 1.2.4.4). Catalysed by 2-oxoisovalerate dehydrogenase E1 component subunit alpha: pdhA, CDO52_19545, CDO52_21085; 2-oxoisovalerate dehydrogenase E1 component subunit beta: CDO52_21090, CDO52_03625, CDO52_19550.
- 2-Methyl-1-hydroxypropyl-ThPP + Enzyme N6-(lipoyl)lysine <=> [Dihydrolipoyllysine-residue (2-methylpropanoyl)transferase] S-(2-methylpropanoyl)dihydrolipoyllysine + Thiamin diphosphate (R07600, EC 1.2.4.4). Catalysed by 2-oxoisovalerate dehydrogenase E1 component subunit alpha: pdhA, CDO52_19545, CDO52_21085; 2-oxoisovalerate dehydrogenase E1 component subunit beta: CDO52_21090, CDO52_03625, CDO52_19550.
- (S)-3-Methyl-2-oxopentanoic acid + Thiamin diphosphate => 2-Methyl-1-hydroxybutyl-ThPP. (S)-3-Methyl-2-oxopentanoic acid + Thiamin diphosphate <=> 2-Methyl-1-hydroxybutyl-ThPP + CO2 (R07603, EC 1.2.4.4). Catalysed by 2-oxoisovalerate dehydrogenase E1 component subunit alpha: pdhA, CDO52_19545, CDO52_21085; 2-oxoisovalerate dehydrogenase E1 component subunit beta: CDO52_21090, CDO52_03625, CDO52_19550.
- Enzyme N6-(lipoyl)lysine + 2-Methyl-1-hydroxybutyl-ThPP => [Dihydrolipoyllysine-residue (2-methylpropanoyl)transferase] S-(2-methylbutanoyl)dihydrolipoyllysine + Thiamin diphosphate. 2-Methyl-1-hydroxybutyl-ThPP + Enzyme N6-(lipoyl)lysine <=> [Dihydrolipoyllysine-residue (2-methylpropanoyl)transferase] S-(2-methylbutanoyl)dihydrolipoyllysine + Thiamin diphosphate (R07604, EC 1.2.4.4). Catalysed by 2-oxoisovalerate dehydrogenase E1 component subunit alpha: pdhA, CDO52_19545, CDO52_21085; 2-oxoisovalerate dehydrogenase E1 component subunit beta: CDO52_21090, CDO52_03625, CDO52_19550.
- [Dihydrolipoyllysine-residue (2-methylpropanoyl)transferase] S-(2-methylbutanoyl)dihydrolipoyllysine => (S)-2-Methylbutanoyl-CoA + Enzyme N6-(dihydrolipoyl)lysine. (S)-2-Methylbutanoyl-CoA + Enzyme N6-(dihydrolipoyl)lysine <=> CoA + [Dihydrolipoyllysine-residue (2-methylpropanoyl)transferase] S-(2-methylbutanoyl)dihydrolipoyllysine (R03174, EC 2.3.1.168). Catalysed by 2-oxoisovalerate dehydrogenase E2 component (dihydrolipoyl transacylase): CDO52_19555, CDO52_03630.
- (S)-2-Methylbutanoyl-CoA => 2-Methylbut-2-enoyl-CoA. (S)-2-Methylbutanoyl-CoA + Acceptor <=> 2-Methylbut-2-enoyl-CoA + Reduced acceptor (R03172, EC 1.3.8.5, 1.3.8.7). Catalysed by acyl-CoA dehydrogenase: CDO52_24035; short-chain 2-methylacyl-CoA dehydrogenase: CDO52_10860.
- 2-Methylbut-2-enoyl-CoA => (2S,3S)-3-Hydroxy-2-methylbutanoyl-CoA. (2S,3S)-3-Hydroxy-2-methylbutanoyl-CoA <=> 2-Methylbut-2-enoyl-CoA + H2O (R04204, EC 4.2.1.17). Catalysed by enoyl-CoA hydratase: CDO52_22630; 3-hydroxyacyl-CoA dehydrogenase / enoyl-CoA hydratase / 3-hydroxybutyryl-CoA epimerase: CDO52_07320.
- (2S,3S)-3-Hydroxy-2-methylbutanoyl-CoA <=> 2-Methylacetoacetyl-CoA. (2S,3S)-3-Hydroxy-2-methylbutanoyl-CoA + NAD+ <=> 2-Methylacetoacetyl-CoA + NADH + H+ (R04203, EC 1.1.1.35). Catalysed by 3-hydroxyacyl-CoA dehydrogenase / enoyl-CoA hydratase / 3-hydroxybutyryl-CoA epimerase: CDO52_07320.
- 2-Methylacetoacetyl-CoA => Propanoyl-CoA + Acetyl-CoA. Propanoyl-CoA + Acetyl-CoA <=> CoA + 2-Methylacetoacetyl-CoA (R00927, EC 2.3.1.16). Catalysed by acetyl-CoA acyltransferase: CDO52_17980.
- Acetyl-CoA <=> Acetoacetyl-CoA. 2 Acetyl-CoA <=> CoA + Acetoacetyl-CoA (R00238, EC 2.3.1.16, 2.3.1.9). Catalysed by acetyl-CoA C-acetyltransferase: CDO52_10805, CDO52_06585, CDO52_22765, CDO52_23030, CDO52_05245; acetyl-CoA acyltransferase: CDO52_17980.
- [Dihydrolipoyllysine-residue (2-methylpropanoyl)transferase] S-(2-methylpropanoyl)dihydrolipoyllysine => 2-Methylpropanoyl-CoA + Enzyme N6-(dihydrolipoyl)lysine. 2-Methylpropanoyl-CoA + Enzyme N6-(dihydrolipoyl)lysine <=> CoA + [Dihydrolipoyllysine-residue (2-methylpropanoyl)transferase] S-(2-methylpropanoyl)dihydrolipoyllysine (R02662, EC 2.3.1.168). Catalysed by 2-oxoisovalerate dehydrogenase E2 component (dihydrolipoyl transacylase): CDO52_19555, CDO52_03630.
- 2-Methylpropanoyl-CoA => 2-Methylprop-2-enoyl-CoA. 2-Methylpropanoyl-CoA + Acceptor <=> 2-Methylprop-2-enoyl-CoA + Reduced acceptor (R02661, EC 1.3.8.5, 1.3.8.7). Catalysed by acyl-CoA dehydrogenase: CDO52_24035; short-chain 2-methylacyl-CoA dehydrogenase: CDO52_10860.
- 2-Methylprop-2-enoyl-CoA => (S)-3-Hydroxyisobutyryl-CoA. 2-Methylprop-2-enoyl-CoA + H2O <=> (S)-3-Hydroxyisobutyryl-CoA (R04224, EC 4.2.1.17). Catalysed by enoyl-CoA hydratase: CDO52_22630; 3-hydroxyacyl-CoA dehydrogenase / enoyl-CoA hydratase / 3-hydroxybutyryl-CoA epimerase: CDO52_07320.
- (S)-Methylmalonate semialdehyde => Methylmalonate. (S)-Methylmalonate semialdehyde + NAD+ + H2O <=> Methylmalonate + NADH + H+ (R03869, EC 1.2.1.3). Catalysed by aldehyde dehydrogenase (NAD+): CDO52_20410, CDO52_12240, CDO52_21160, CDO52_09380.
- 3-Methylcrotonyl-CoA <=> 3-Hydroxyisovaleryl-CoA. 3-Hydroxyisovaleryl-CoA <=> 3-Methylcrotonyl-CoA + H2O (R04137, EC 4.2.1.17). Catalysed by enoyl-CoA hydratase: CDO52_22630; 3-hydroxyacyl-CoA dehydrogenase / enoyl-CoA hydratase / 3-hydroxybutyryl-CoA epimerase: CDO52_07320.
- Acetoacetate => Acetoacetyl-CoA. ATP + Acetoacetate + CoA <=> AMP + Diphosphate + Acetoacetyl-CoA (R01357, EC 6.2.1.16). Catalysed by acetoacetyl-CoA synthetase: CDO52_21220.
- L-Valine <=> 3-Methyl-2-oxobutanoic acid. L-Valine + 2-Oxoglutarate <=> 3-Methyl-2-oxobutanoic acid + L-Glutamate (R01214, EC 2.6.1.42). Catalysed by branched-chain amino acid aminotransferase: CDO52_22505.
- 2-Methyl-3-oxopropanoate => Propanoyl-CoA. 2-Methyl-3-oxopropanoate + CoA + NAD+ <=> Propanoyl-CoA + CO2 + NADH + H+ (R00922, EC 1.2.1.27). Catalysed by malonate-semialdehyde dehydrogenase (acetylating) / methylmalonate-semialdehyde dehydrogenase: mmsA (CDO52_09000), mmsA (CDO52_05440).
- L-Isoleucine <=> (S)-3-Methyl-2-oxopentanoic acid. L-Isoleucine + 2-Oxoglutarate <=> (S)-3-Methyl-2-oxopentanoic acid + L-Glutamate (R02199, EC 2.6.1.42). Catalysed by branched-chain amino acid aminotransferase: CDO52_22505.
- L-3-Aminoisobutanoate <=> (S)-Methylmalonate semialdehyde. L-3-Aminoisobutanoate + 2-Oxoglutarate <=> (S)-Methylmalonate semialdehyde + L-Glutamate (R04188, EC 2.6.1.22). Catalysed by 4-aminobutyrate aminotransferase / (S)-3-amino-2-methylpropionate transaminase / 5-aminovalerate transaminase: gabT (CDO52_09015).

This pathway is Valine, leucine and isoleucine degradation - Nocardiopsis gilva.
KEGG pathway ngv00280
Class: Metabolism > Amino acid metabolism

Modules complete in this genome
- Propanoyl-CoA metabolism, propanoyl-CoA => succinyl-CoA (M00741)
